Protein modification > phosphorylation > CMGC protein kinase superfamily > CK-II protein kinase heterodimer
Zoysia japonica ssp. nagirizaki, MapMan bin assignment (PLAZA 5.0)

Identifier: 18.4.3.9
Parent bin: Protein modification > phosphorylation > CMGC protein kinase superfamily
Child terms with annotated genes: Protein modification > phosphorylation > CMGC protein kinase superfamily > CK-II protein kinase heterodimer > catalytic subunit alpha (3); Protein modification > phosphorylation > CMGC protein kinase superfamily > CK-II protein kinase heterodimer > regulatory subunit beta (3)

Protein modification > phosphorylation > CMGC protein kinase superfamily > CK-II protein kinase heterodimer > catalytic subunit alpha (3):
Zjn_sc00162.1.g00460.1.sm.mkhc, Zjn_sc00014.1.g05120.1.sm.mkhc, Zjn_sc00014.1.g05210.1.sm.mkhc

Protein modification > phosphorylation > CMGC protein kinase superfamily > CK-II protein kinase heterodimer > regulatory subunit beta (3):
- Zjn_sc00059.1.g00510.1.sm.mkhc
- Zjn_sc00001.1.g09560.1.sm.mkhc
- Zjn_sc00060.1.g01360.1.sm.mkhc
